# RNA biosynthesis > RNA polymerase II-dependent transcription > transcription co-activation > MEDIATOR complex > head module

Organism: Chenopodium quinoa
Source: MapMan bin assignment (PLAZA 5.0)

RNA biosynthesis > RNA polymerase II-dependent transcription > transcription co-activation > MEDIATOR complex > head module > component MED6 (2):
LOC110711497, LOC110714847

RNA biosynthesis > RNA polymerase II-dependent transcription > transcription co-activation > MEDIATOR complex > head module > component MED30 (2):
LOC110682199, LOC110717664

RNA biosynthesis > RNA polymerase II-dependent transcription > transcription co-activation > MEDIATOR complex > head module > component MED8 (2):
- AUR62025661
- LOC110687961 (mediator of RNA polymerase II transcription subunit 8-like)

RNA biosynthesis > RNA polymerase II-dependent transcription > transcription co-activation > MEDIATOR complex > head module > component MED11 (2):
- AUR62034142
- LOC110724580 (mediator of RNA polymerase II transcription subunit 11-like)

RNA biosynthesis > RNA polymerase II-dependent transcription > transcription co-activation > MEDIATOR complex > head module > component MED17 (2):
AUR62011094, LOC110729158

RNA biosynthesis > RNA polymerase II-dependent transcription > transcription co-activation > MEDIATOR complex > head module > component MED18 (1):
AUR62040070

RNA biosynthesis > RNA polymerase II-dependent transcription > transcription co-activation > MEDIATOR complex > head module > component MED19 (4):
AUR62028631, AUR62037792, AUR62003904, AUR62008055

RNA biosynthesis > RNA polymerase II-dependent transcription > transcription co-activation > MEDIATOR complex > head module > component MED20 (2):
LOC110682996 LOC110715804

RNA biosynthesis > RNA polymerase II-dependent transcription > transcription co-activation > MEDIATOR complex > head module > component MED22 (2):
- AUR62030412
- LOC110729641 (mediator of RNA polymerase II transcription subunit 22a-like)

RNA biosynthesis > RNA polymerase II-dependent transcription > transcription co-activation > MEDIATOR complex > head module > component MED28 (2):
- LOC110727915 (mediator of RNA polymerase II transcription subunit 28-like)
- LOC110689830 (mediator of RNA polymerase II transcription subunit 28-like)

Identifier: 15.3.4.4.1
Parent bin: RNA biosynthesis > RNA polymerase II-dependent transcription > transcription co-activation > MEDIATOR complex
Child terms with annotated genes: RNA biosynthesis > RNA polymerase II-dependent transcription > transcription co-activation > MEDIATOR complex > head module > component MED6 (2); RNA biosynthesis > RNA polymerase II-dependent transcription > transcription co-activation > MEDIATOR complex > head module > component MED30 (2); RNA biosynthesis > RNA polymerase II-dependent transcription > transcription co-activation > MEDIATOR complex > head module > component MED8 (2); RNA biosynthesis > RNA polymerase II-dependent transcription > transcription co-activation > MEDIATOR complex > head module > component MED11 (2); RNA biosynthesis > RNA polymerase II-dependent transcription > transcription co-activation > MEDIATOR complex > head module > component MED17 (2); RNA biosynthesis > RNA polymerase II-dependent transcription > transcription co-activation > MEDIATOR complex > head module > component MED18 (1); RNA biosynthesis > RNA polymerase II-dependent transcription > transcription co-activation > MEDIATOR complex > head module > component MED19 (4); RNA biosynthesis > RNA polymerase II-dependent transcription > transcription co-activation > MEDIATOR complex > head module > component MED20 (2); RNA biosynthesis > RNA polymerase II-dependent transcription > transcription co-activation > MEDIATOR complex > head module > component MED22 (2); RNA biosynthesis > RNA polymerase II-dependent transcription > transcription co-activation > MEDIATOR complex > head module > component MED28 (2)
